Organism: Ceratophyllum demersum
Source: MapMan bin assignment (PLAZA 5.0)

Aminotransferase (3):
CDE07G0870, CDE04G2535, CDE06G0257

MapMan bin: Amino acid metabolism > biosynthesis > pyruvate family > alanine
Identifier: 4.1.3.1
Parent bin: Amino acid metabolism > biosynthesis > pyruvate family
Child terms with annotated genes: Amino acid metabolism > biosynthesis > pyruvate family > alanine > alanine aminotransferase (3)
